A KEGG organism pathway
Organism: Thermobacillus composti (Prokaryotes > Bacteria > Bacilli > Thermobacillus)
Genes are placed on KEGG's reference pathway by orthology. The organism may not use every step.

[Genes]
Theco_2507: single-stranded-DNA-specific exonuclease RecJ [K07462; EC 3.1.-.-]
Theco_3780: single stranded DNA-binding protein [K03111]
Theco_4119: single-stranded DNA-binding protein [K03111]
Theco_3756: recF protein [K03629]
Theco_2363: DNA repair protein RecO [K03584]
Theco_3531: recombination protein RecR [K06187]
Theco_2026: protein RecA [K03553]
Theco_1331: DNA polymerase I [K02335; EC 2.7.7.7]
Theco_2520: Holliday junction DNA helicase, RuvA subunit [K03550]
Theco_2519: Holliday junction DNA helicase, RuvB subunit [K03551; EC 5.6.2.4]
Theco_2521: crossover junction endodeoxyribonuclease RuvC [K01159; EC 3.1.21.10]
Theco_2169: ATP-dependent DNA helicase RecG [K03655; EC 5.6.2.4]
Theco_2621: DNA-directed DNA polymerase III PolC [K02337; EC 2.7.7.7]
Theco_2062: DNA polymerase III, alpha chain [K03763; EC 2.7.7.7]
Theco_3758: DNA polymerase III, beta subunit [K02338; EC 2.7.7.7]
Theco_4107: DNA polymerase sliding clamp subunit [K02338; EC 2.7.7.7]
Theco_3533: DNA polymerase III, subunit gamma/tau [K02343; EC 2.7.7.7]
Theco_2414: DNA polymerase III, delta subunit [K02340; EC 2.7.7.7]
Theco_3740: hypothetical protein [K02341; EC 2.7.7.7]
Theco_1436: exonuclease, DNA polymerase III, epsilon subunit family [K02342; EC 2.7.7.7]
Theco_1495: DNA polymerase III epsilon subunit-like 3'-5' exonuclease [K02342; EC 2.7.7.7]
Theco_2186: primosomal protein N'' [K04066; EC 5.6.2.4]

Name of this pathway: Homologous recombination - Thermobacillus composti
KEGG pathway tco03440
Class: Genetic Information Processing > Replication and repair

Homologous recombination (HR) is essential for the accurate repair of DNA double-strand breaks (DSBs), potentially lethal lesions. HR takes place in the late S-G2 phase of the cell cycle and involves the generation of a single-stranded region of DNA, followed by strand invasion, formation of a Holliday junction, DNA synthesis using the intact strand as a template, branch migration and resolution. It is investigated that RecA/Rad51 family proteins play a central role. The breast cancer susceptibility protein Brca2 and the RecQ helicase BLM (Bloom syndrome mutated) are tumor suppressors that maintain genome integrity, at least in part, through HR.
